Peptidoglycan biosynthesis in Nocardioides currus

Class: Cell wall biogenesis. Proteins placed by automatic annotation (unreviewed entries).

Member: D-alanine--D-alanine ligase (EC 6.3.2.4). Genes: ddl (C7S10_13495, A0A2R7YWQ5)
  2 D-alanine + ATP = D-alanyl-D-alanine + ADP + phosphate + H(+) [RHEA:11224]
Member: UDP-N-acetylmuramate dehydrogenase (EC 1.3.1.98). Genes: murB (C7S10_02315, A0A2R7Z1U6)
  UDP-N-acetyl-alpha-D-muramate + NADP(+) = UDP-N-acetyl-3-O-(1-carboxyvinyl)-alpha-D-glucosamine + NADPH + H(+) [RHEA:12248]
Member: glutamate racemase (EC 5.1.1.3). Genes: murI (C7S10_11505, A0A2R7YXB1)
  L-glutamate = D-glutamate [RHEA:12813]
Member: UDP-N-acetylmuramoyl-L-alanine--D-glutamate ligase (EC 6.3.2.9). Genes: murD (C7S10_12380, A0A2R7YWX1)
  UDP-N-acetyl-alpha-D-muramoyl-L-alanine + D-glutamate + ATP = UDP-N-acetyl-alpha-D-muramoyl-L-alanyl-D-glutamate + ADP + phosphate + H(+) [RHEA:16429]
Member: UDP-N-acetylmuramate--L-alanine ligase (EC 6.3.2.8). Genes: murC (C7S10_12365, A0A2R7YW62)
  UDP-N-acetyl-alpha-D-muramate + L-alanine + ATP = UDP-N-acetyl-alpha-D-muramoyl-L-alanine + ADP + phosphate + H(+) [RHEA:23372]
Member: UDP-N-acetylmuramoyl-L-alanyl-D-glutamate--2,6-diaminopimelate ligase (EC 6.3.2.13). Genes: murE (C7S10_12395, A0A2R7YWV6)
  UDP-N-acetyl-alpha-D-muramoyl-L-alanyl-D-glutamate + meso-2,6-diaminopimelate + ATP = UDP-N-acetyl-alpha-D-muramoyl-L-alanyl-gamma-D-glutamyl-meso-2,6-diaminopimelate + ADP + phosphate + H(+) [RHEA:23676]
Member: UDP-N-acetylmuramoyl-tripeptide--D-alanyl-D-alanine ligase (EC 6.3.2.10). Genes: murF (C7S10_12390, A0A2R7YW10)
  D-alanyl-D-alanine + UDP-N-acetyl-alpha-D-muramoyl-L-alanyl-gamma-D-glutamyl-meso-2,6-diaminopimelate + ATP = UDP-N-acetyl-alpha-D-muramoyl-L-alanyl-gamma-D-glutamyl-meso-2,6-diaminopimeloyl-D-alanyl-D-alanine + ADP + phosphate + H(+) [RHEA:28374]
Member: phospho-N-acetylmuramoyl-pentapeptide-transferase (EC 2.7.8.13). Genes: mraY (C7S10_15870, A0A2R7YUY7), mraY (C7S10_12385, A0A2R7YVW5)
  UDP-N-acetyl-alpha-D-muramoyl-L-alanyl-gamma-D-glutamyl-meso-2,6-diaminopimeloyl-D-alanyl-D-alanine + di-trans,octa-cis-undecaprenyl phosphate = di-trans,octa-cis-undecaprenyl diphospho-N-acetyl-alpha-D-muramoyl-L-alanyl-D-glutamyl-meso-2,6-diaminopimeloyl-D-alanyl-D-alanine + UMP [RHEA:28386]
Member: undecaprenyldiphospho-muramoylpentapeptide beta-N-acetylglucosaminyltransferase (EC 2.4.1.227). Genes: murG (C7S10_12370, A0A2R7YW64)
  di-trans,octa-cis-undecaprenyl diphospho-N-acetyl-alpha-D-muramoyl-L-alanyl-D-glutamyl-meso-2,6-diaminopimeloyl-D-alanyl-D-alanine + UDP-N-acetyl-alpha-D-glucosamine = di-trans,octa-cis-undecaprenyl diphospho-[N-acetyl-alpha-D-glucosaminyl-(1->4)]-N-acetyl-alpha-D-muramoyl-L-alanyl-D-glutamyl-meso-2,6-diaminopimeloyl-D-alanyl-D-alanine + UDP + H(+) [RHEA:31227]
Other members. Genes: C7S10_12805 (A0A2R7YW90), C7S10_11910 (A0A2R7YZ16), C7S10_08165 (A0A2R7Z053), C7S10_02785 (A0A2R7Z386)
